A KEGG organism pathway
Organism: Bacteroides fragilis YCH46 (Prokaryotes > Bacteria > Bacteroidota > Bacteroides)
Derived from the reference map by orthology, which does not show that the pathway is active here.

[Genes]
* BF2742: RNA polymerase sigma factor RpoD [K03086]
* BF4361: RNA polymerase sigma-54 [K03092]

Name of this pathway: Flagellar assembly - Bacteroides fragilis YCH46
KEGG pathway bfr02040
Class: Cellular Processes > Cell motility
